Riboflavin biosynthesis in Absidia glauca

Class: Cofactor biosynthesis. Proteins placed by automatic annotation (unreviewed entries).

Sub-pathway: 2-hydroxy-3-oxobutyl phosphate from D-ribulose 5-phosphate
Step 1 of 1: 3,4-dihydroxy-2-butanone-4-phosphate synthase (EC 4.1.99.12). Genes: ABSGL_03148.1 scaffold 4229 (A0A163J7L0)
  D-ribulose 5-phosphate = (2S)-2-hydroxy-3-oxobutyl phosphate + formate + H(+) [RHEA:18457]

Sub-pathway: riboflavin from 2-hydroxy-3-oxobutyl phosphate and 5-amino-6-(D-ribitylamino)uracil
Step 1 of 2: 6,7-dimethyl-8-ribityllumazine synthase (EC 2.5.1.78). Genes: ABSGL_02994.1 scaffold 4097 (A0A168LTX2)
  (2S)-2-hydroxy-3-oxobutyl phosphate + 5-amino-6-(D-ribitylamino)uracil = 6,7-dimethyl-8-(1-D-ribityl)lumazine + phosphate + 2 H2O + H(+) [RHEA:26152]

Not placed at a step:
Other members. Genes: ABSGL_07330.1 scaffold 8717 (A0A163M5Y0), ABSGL_07331.1 scaffold 8717 (A0A168P193)
